AGORA2 Clostridium hiranonis TO 931 DSM 13275: Glycerophospholipid metabolism
Organism: Clostridium hiranonis TO 931 DSM 13275
136 reactions and 13 genes.

1. 14-methyl-hexa-decanoyl-ACP[acyl-carrier-protein] transferase (AIHPDCOATA), EC 2.3.1.180
   14-methyl-hexa-decanoyl-ACP + Coenzyme A <=> acyl carrier protein + fa12coa,Anteiso-C17:0 CoA Anteisoheptadecanoyl-CoA  (cytosol)
   Genes: 500633.7.peg.897

2. 2-methylbutanoyl-CoA[acyl-carrier-protein] transferase (2MBCOATA), EC 2.3.1.180
   2-methylbutanoyl-CoA(4-) + acyl carrier protein <=> 2-methylbutanoyl-ACP,2-methylbutyryl-ACP + Coenzyme A  (cytosol)
   Genes: 500633.7.peg.897

3. 12-methyl-tetra-decanoyl-ACP[acyl-carrier-protein] transferase (AIPDCOATA), EC 2.3.1.180
   12-methyl-tetra-decanoyl-ACP + Coenzyme A <=> acyl carrier protein + fa4coa,Anteiso-C15:0 CoA Anteisopentadecanoyl-CoA  (cytosol)
   Genes: 500633.7.peg.897

4. 2-methylpropionyl-CoA[acyl-carrier-protein] transferase (IBCOATA), EC 2.3.1.180
   acyl carrier protein + isobutyryl-CoA(4-) <=> 2-methylpropionyl-ACP,isobutyryl-ACP + Coenzyme A  (cytosol)
   Genes: 500633.7.peg.897

5. 14-methyl-pentadecanoyl-ACP[acyl-carrier-protein] transferase (IHDCOATA), EC 2.3.1.180
   14-methyl-pentadecanoyl-ACP + Coenzyme A <=> acyl carrier protein + fa6coa,Iso-C16:0 CoA Isohexadecanoyl-CoA  (cytosol)
   Genes: 500633.7.peg.897

6. 15-methyl-hexa-decanoyl-ACP[acyl-carrier-protein] transferase (IHPDCOATA), EC 2.3.1.180
   15-methyl-hexa-decanoyl-ACP + Coenzyme A <=> acyl carrier protein + fa11coa, Iso-C17:0 CoA Isoheptadecanoyl-CoA  (cytosol)
   Genes: 500633.7.peg.897

7. 13-methyl-tetra-decanoyl-ACP[acyl-carrier-protein] transferase (IPDCOATA), EC 2.3.1.180
   13-methyl-tetra-decanoyl-ACP + Coenzyme A <=> acyl carrier protein + fa3coa,Iso-C15:0 CoA Isopentadecanoyl-CoA  (cytosol)
   Genes: 500633.7.peg.897

8. 12-methyl-tridecanoyl-ACP[acyl-carrier-protein] transferase (ITDCOATA), EC 2.3.1.180
   12-methyl-tridecanoyl-ACP + Coenzyme A <=> acyl carrier protein + fa1coa,Iso-C14:0 CoA Isotetradecanoyl-CoA  (cytosol)
   Genes: 500633.7.peg.897

9. 3-methylbutanoyl-CoA[acyl-carrier-protein] transferase (IVCOATA), EC 2.3.1.180
   acyl carrier protein + Isovaleryl-CoA <=> 3-methylbutanoyl-ACP,isovaleryl-ACP + Coenzyme A  (cytosol)
   Genes: 500633.7.peg.897

10. hexadecanoyl-ACP[acyl-carrier-protein] transferase (PMTCOATA), EC 2.3.1.180
   Coenzyme A + Palmitoyl-ACP (n-C16:0ACP) <=> acyl carrier protein + Palmitoyl-CoA (n-C16:0CoA)  (cytosol)
   Genes: 500633.7.peg.897

11. stearyl-ACP[acyl-carrier-protein] transferase (STCOATA), EC 2.3.1.180
   Coenzyme A + Octadecanoyl-ACP (n-C18:0ACP) <=> acyl carrier protein + Stearoyl-CoA (n-C18:0CoA)  (cytosol)
   Genes: 500633.7.peg.897

12. tetradecanoyl-ACP[acyl-carrier-protein] transferase (TDCOATA), EC 2.3.1.180
   Coenzyme A + Myristoyl-ACP (n-C14:0ACP) <=> acyl carrier protein + Tetradecanoyl-CoA (n-C14:0CoA)  (cytosol)
   Genes: 500633.7.peg.897

13. myristoyl-1-acylglycerol-3-phosphate O-acyltransferase (ACOAAGPAT140), EC 2.3.1.51
   1-tetradecanoyl-sn-glycerol 3-phosphate + Tetradecanoyl-CoA (n-C14:0CoA) => Coenzyme A + 1,2-ditetradecanoyl-sn-glycerol 3-phosphate  (cytosol)
   Genes: 500633.7.peg.1174 or 500633.7.peg.1288

14. CDP-diacylglycerol synthetase (n-C14:0) (DASYN140), EC 2.7.7.41
   CTP + proton + 1,2-ditetradecanoyl-sn-glycerol 3-phosphate => CDP-1,2-ditetradecanoylglycerol + Diphosphate  (cytosol)
   Genes: 500633.7.peg.1036

15. Phosphatidylglycerol synthase (n-C14:0) (PGSA140), EC 2.7.8.5
   CDP-1,2-ditetradecanoylglycerol + Glycerol 3-phosphate => CMP + proton + Phosphatidylglycerophosphate (ditetradecanoyl, n-C14:0)  (cytosol)
   Genes: 500633.7.peg.990

16. stearoyl-1-acylglycerol-3-phosphate O-acyltransferase (ACOAAGPAT180), EC 2.3.1.51
   1-octadecanoyl-sn-glycerol 3-phosphate + Stearoyl-CoA (n-C18:0CoA) => Coenzyme A + 1,2-dioctadecanoyl-sn-glycerol 3-phosphate  (cytosol)
   Genes: 500633.7.peg.1174 or 500633.7.peg.1288

17. CDP-diacylglycerol synthetase (n-C18:0) (DASYN180), EC 2.7.7.41
   CTP + proton + 1,2-dioctadecanoyl-sn-glycerol 3-phosphate => CDP-1,2-dioctadecanoylglycerol + Diphosphate  (cytosol)
   Genes: 500633.7.peg.1036

18. Phosphatidylglycerol synthase (n-C18:0) (PGSA180), EC 2.7.8.5
   CDP-1,2-dioctadecanoylglycerol + Glycerol 3-phosphate => CMP + proton + Phosphatidylglycerophosphate (dioctadecanoyl, n-C18:0)  (cytosol)
   Genes: 500633.7.peg.990

19. palmitoyl-1-acylglycerol-3-phosphate O-acyltransferase (ACOAAGPAT160), EC 2.3.1.51
   1-hexadecanoyl-sn-glycerol 3-phosphate + Palmitoyl-CoA (n-C16:0CoA) => Coenzyme A + 1,2-dihexadecanoyl-sn-glycerol 3-phosphate  (cytosol)
   Genes: 500633.7.peg.1174 or 500633.7.peg.1288

20. CDP-diacylglycerol synthetase (n-C16:0) (DASYN160), EC 2.7.7.41
   CTP + proton + 1,2-dihexadecanoyl-sn-glycerol 3-phosphate => CDP-1,2-dihexadecanoylglycerol + Diphosphate  (cytosol)
   Genes: 500633.7.peg.1036

21. Phosphatidylglycerol synthase (n-C16:0) (PGSA160), EC 2.7.8.5
   CDP-1,2-dihexadecanoylglycerol + Glycerol 3-phosphate => CMP + proton + Phosphatidylglycerophosphate (dihexadecanoyl, n-C16:0)  (cytosol)
   Genes: 500633.7.peg.990

22. isotetradecanoyl-1-acylglycerol-3-phosphate O-acyltransferase (ACOAAGPATI14), EC 2.3.1.51
   1-isotetradecanoyl-sn-glycerol 3-phosphate (12-methyl-tridecanoyl, iso-C14) + fa1coa,Iso-C14:0 CoA Isotetradecanoyl-CoA => Coenzyme A + proton + 1,2-diisotetradecanoyl-sn-glycerol 3-phosphate (12-methyl-tridecanoyl, iso-C14)  (cytosol)
   Genes: 500633.7.peg.1174 or 500633.7.peg.1288

23. isotetradecanoyl-phosphatidate cytidylyltransferase (DASYNI14), EC 2.7.7.41
   CTP + proton + 1,2-diisotetradecanoyl-sn-glycerol 3-phosphate (12-methyl-tridecanoyl, iso-C14) => CDP-1,2-diisotetradecanoylglycerol (12-methyl-tridecanoyl, iso-C14) + Diphosphate  (cytosol)
   Genes: 500633.7.peg.1036

24. isotetradecanoyl-CDPdiacylglycerolsn-glycerol-3-phosphate 3-phosphatidyltransferase (PGSAI14), EC 2.7.8.5
   CDP-1,2-diisotetradecanoylglycerol (12-methyl-tridecanoyl, iso-C14) + Glycerol 3-phosphate => CMP + proton + Phosphatidylglycerophosphate (12-methyltridecanoyl, iso-C14)  (cytosol)
   Genes: 500633.7.peg.990

25. isotetradecanoyl-glycerol-3-phosphate O-acyltransferase (G3PATI14), EC 2.3.1.15
   Glycerol 3-phosphate + proton + fa1coa,Iso-C14:0 CoA Isotetradecanoyl-CoA => 1-isotetradecanoyl-sn-glycerol 3-phosphate (12-methyl-tridecanoyl, iso-C14) + Coenzyme A  (cytosol)
   Genes: 500633.7.peg.822 and 500633.7.peg.894

26. isopentadecanoyl-1-acylglycerol-3-phosphate O-acyltransferase (ACOAAGPATI15), EC 2.3.1.51
   1-isopentadecanoyl-sn-glycerol 3-phosphate (13-methyl-tetradecanoyl, iso-C15) + fa3coa,Iso-C15:0 CoA Isopentadecanoyl-CoA => Coenzyme A + proton + 1,2-diisopentadecanoyl-sn-glycerol 3-phosphate (13-methyl-tetradecanoyl, iso-C15)  (cytosol)
   Genes: 500633.7.peg.1174 or 500633.7.peg.1288

27. isopentadecanoyl-phosphatidate cytidylyltransferase (DASYNI15), EC 2.7.7.41
   CTP + proton + 1,2-diisopentadecanoyl-sn-glycerol 3-phosphate (13-methyl-tetradecanoyl, iso-C15) => CDP-1,2-diisopentadecanoylglycerol (13-methyl-tetradecanoyl, iso-C15) + Diphosphate  (cytosol)
   Genes: 500633.7.peg.1036

28. isopentadecanoyl-CDPdiacylglycerolsn-glycerol-3-phosphate 3-phosphatidyltransferase (PGSAI15), EC 2.7.8.5
   CDP-1,2-diisopentadecanoylglycerol (13-methyl-tetradecanoyl, iso-C15) + Glycerol 3-phosphate => CMP + proton + Phosphatidylglycerophosphate (13-methyltetradecanoyl, iso-C15)  (cytosol)
   Genes: 500633.7.peg.990

29. isopentadecanoyl-glycerol-3-phosphate O-acyltransferase (G3PATI15), EC 2.3.1.15
   Glycerol 3-phosphate + proton + fa3coa,Iso-C15:0 CoA Isopentadecanoyl-CoA => 1-isopentadecanoyl-sn-glycerol 3-phosphate (13-methyl-tetradecanoyl, iso-C15) + Coenzyme A  (cytosol)
   Genes: 500633.7.peg.822 and 500633.7.peg.894

30. isoheptadecanoyl-1-acylglycerol-3-phosphate O-acyltransferase (ACOAAGPATI17), EC 2.3.1.51
   1-isoheptadecanoyl-sn-glycerol 3-phosphate (15-methyl-hexadecanoyl, iso-C17) + fa11coa, Iso-C17:0 CoA Isoheptadecanoyl-CoA => Coenzyme A + 1,2-diisoheptadecanoyl-sn-glycerol 3-phosphate (15-methyl-hexadecanoyl, iso-C17)  (cytosol)
   Genes: 500633.7.peg.1174 or 500633.7.peg.1288

31. isoheptadecanoyl-phosphatidate cytidylyltransferase (DASYNI17), EC 2.7.7.41
   CTP + proton + 1,2-diisoheptadecanoyl-sn-glycerol 3-phosphate (15-methyl-hexadecanoyl, iso-C17) => CDP-1,2-diisoheptadecanoylglycerol (15-methyl-hexadecanoyl, iso-C17) + Diphosphate  (cytosol)
   Genes: 500633.7.peg.1036

32. isoheptadecanoyl-CDPdiacylglycerolsn-glycerol-3-phosphate 3-phosphatidyltransferase (PGSAI17), EC 2.7.8.5
   CDP-1,2-diisoheptadecanoylglycerol (15-methyl-hexadecanoyl, iso-C17) + Glycerol 3-phosphate => CMP + proton + Phosphatidylglycerophosphate (15-methyl-hexadecanoyl, iso-C17)  (cytosol)
   Genes: 500633.7.peg.990

33. isoheptadecanoyl-glycerol-3-phosphate O-acyltransferase (G3PATI17), EC 2.3.1.15
   Glycerol 3-phosphate + fa11coa, Iso-C17:0 CoA Isoheptadecanoyl-CoA => 1-isoheptadecanoyl-sn-glycerol 3-phosphate (15-methyl-hexadecanoyl, iso-C17) + Coenzyme A  (cytosol)
   Genes: 500633.7.peg.822 and 500633.7.peg.894

34. isohexadecanoyl-1-acylglycerol-3-phosphate O-acyltransferase (ACOAAGPATI16), EC 2.3.1.51
   1-isohexadecanoyl-sn-glycerol 3-phosphate (14-methyl-pentadecanoyl, iso-C16) + fa6coa,Iso-C16:0 CoA Isohexadecanoyl-CoA => Coenzyme A + proton + 1,2-diisohexadecanoyl-sn-glycerol 3-phosphate (14-methyl-pentadecanoyl, iso-C16)  (cytosol)
   Genes: 500633.7.peg.1174 or 500633.7.peg.1288

35. isohexadecanoyl-phosphatidate cytidylyltransferase (DASYNI16), EC 2.7.7.41
   CTP + proton + 1,2-diisohexadecanoyl-sn-glycerol 3-phosphate (14-methyl-pentadecanoyl, iso-C16) => CDP-1,2-diisohexadecanoylglycerol (14-methyl-pentadecanoyl, iso-C16) + Diphosphate  (cytosol)
   Genes: 500633.7.peg.1036

36. isohexadecanoyl-CDPdiacylglycerolsn-glycerol-3-phosphate 3-phosphatidyltransferase (PGSAI16), EC 2.7.8.5
   CDP-1,2-diisohexadecanoylglycerol (14-methyl-pentadecanoyl, iso-C16) + Glycerol 3-phosphate => CMP + proton + Phosphatidylglycerophosphate (14-methylpentadecanoyl, iso-C16)  (cytosol)
   Genes: 500633.7.peg.990

37. isohexadecanoyl-glycerol-3-phosphate O-acyltransferase (G3PATI16), EC 2.3.1.15
   Glycerol 3-phosphate + proton + fa6coa,Iso-C16:0 CoA Isohexadecanoyl-CoA => 1-isohexadecanoyl-sn-glycerol 3-phosphate (14-methyl-pentadecanoyl, iso-C16) + Coenzyme A  (cytosol)
   Genes: 500633.7.peg.822 and 500633.7.peg.894

38. anteisopentadecanoyl-1-acylglycerol-3-phosphate O-acyltransferase (ACOAAGPATAI15), EC 2.3.1.51
   1-anteisopentadecanoyl-sn-glycerol 3-phosphate (12-methyl-tetradecanoyl, anteiso-C15) + fa4coa,Anteiso-C15:0 CoA Anteisopentadecanoyl-CoA => Coenzyme A + proton + 1,2-dianteisopentadecanoyl-sn-glycerol 3-phosphate (12-methyl-tetradecanoyl, anteiso-C15)  (cytosol)
   Genes: 500633.7.peg.1174 or 500633.7.peg.1288

39. anteisopentadecanoyl-phosphatidate cytidylyltransferase (DASYNAI15), EC 2.7.7.41
   CTP + proton + 1,2-dianteisopentadecanoyl-sn-glycerol 3-phosphate (12-methyl-tetradecanoyl, anteiso-C15) => CDP-1,2-dianteisopentadecanoylglycerol (12-methyl-tetradecanoyl, anteiso-C15) + Diphosphate  (cytosol)
   Genes: 500633.7.peg.1036

40. anteisopentadecanoyl-CDPdiacylglycerolsn-glycerol-3-phosphate 3-phosphatidyltransferase (PGSAAI15), EC 2.7.8.5
   CDP-1,2-dianteisopentadecanoylglycerol (12-methyl-tetradecanoyl, anteiso-C15) + Glycerol 3-phosphate => CMP + proton + Phosphatidylglycerophosphate (12-methyl-tetradecanoyl, anteiso-C15)  (cytosol)
   Genes: 500633.7.peg.990

41. anteisopentadecanoyl-glycerol-3-phosphate O-acyltransferase (G3PATAI15), EC 2.3.1.15
   fa4coa,Anteiso-C15:0 CoA Anteisopentadecanoyl-CoA + Glycerol 3-phosphate + proton => 1-anteisopentadecanoyl-sn-glycerol 3-phosphate (12-methyl-tetradecanoyl, anteiso-C15) + Coenzyme A  (cytosol)
   Genes: 500633.7.peg.822 and 500633.7.peg.894

42. anteisoheptadecanoyl-1-acylglycerol-3-phosphate O-acyltransferase (ACOAAGPATAI17), EC 2.3.1.51
   1-anteisoheptadecanoyl-sn-glycerol 3-phosphate (14-methyl-hexadecanoyl, anteiso-C17) + fa12coa,Anteiso-C17:0 CoA Anteisoheptadecanoyl-CoA => Coenzyme A + 1,2-dianteisoheptadecanoyl-sn-glycerol 3-phosphate (14-methyl-hexadecanoyl, anteiso-C17)  (cytosol)
   Genes: 500633.7.peg.1174 or 500633.7.peg.1288

43. anteisoheptadecanoyl-phosphatidate cytidylyltransferase (DASYNAI17), EC 2.7.7.41
   CTP + proton + 1,2-dianteisoheptadecanoyl-sn-glycerol 3-phosphate (14-methyl-hexadecanoyl, anteiso-C17) => CDP-1,2-dianteisoheptadecanoylglycerol (14-methyl-hexadecanoyl, anteiso-C17) + Diphosphate  (cytosol)
   Genes: 500633.7.peg.1036

44. anteisoheptadecanoyl-CDPdiacylglycerolsn-glycerol-3-phosphate 3-phosphatidyltransferase (PGSAAI17), EC 2.7.8.5
   CDP-1,2-dianteisoheptadecanoylglycerol (14-methyl-hexadecanoyl, anteiso-C17) + Glycerol 3-phosphate => CMP + proton + Phosphatidylglycerophosphate (14-methyl-hexadecanoyl, anteiso-C17)  (cytosol)
   Genes: 500633.7.peg.990

45. anteisoheptadecanoyl-glycerol-3-phosphate O-acyltransferase (G3PATAI17), EC 2.3.1.15
   fa12coa,Anteiso-C17:0 CoA Anteisoheptadecanoyl-CoA + Glycerol 3-phosphate => 1-anteisoheptadecanoyl-sn-glycerol 3-phosphate (14-methyl-hexadecanoyl, anteiso-C17) + Coenzyme A  (cytosol)
   Genes: 500633.7.peg.822 and 500633.7.peg.894

46. myristoyl-cardiolipin synthase (CLPNS140), EC 2.7.8.-
   2 Phosphatidylglycerol (ditetradecanoyl, n-C14:0) <=> cardiolipin (tetratetradecanoyl, n-C14:0) + Glycerol  (cytosol)
   Genes: 500633.7.peg.628

47. palmitoyl-cardiolipin synthase (CLPNS160), EC 2.7.8.-
   2 Phosphatidylglycerol (dihexadecanoyl, n-C16:0) <=> cardiolipin (tetrahexadecanoyl, n-C16:0) + Glycerol  (cytosol)
   Genes: 500633.7.peg.628

48. stearoyl-cardiolipin synthase (CLPNS180), EC 2.7.8.-
   2 Phosphatidylglycerol (dioctadecanoyl, n-C18:0) <=> cardiolipin (tetraoctadecanoyl, n-C18:0) + Glycerol  (cytosol)
   Genes: 500633.7.peg.628

49. anteisopentadecanoyl-cardiolipin synthase (CLPNSAI15), EC 2.7.8.-
   2 Phosphatidylglycerol (12-methyl-tetradecanoyl, anteiso-C15) <=> cardiolipin (12-methyl-tetradecanoyl, anteiso-C15) + Glycerol  (cytosol)
   Genes: 500633.7.peg.628

50. anteisoheptadecanoyl-cardiolipin synthase (CLPNSAI17), EC 2.7.8.-
   2 Phosphatidylglycerol (14-methyl-hexadecanoyl, anteiso-C17) <=> cardiolipin (14-methyl-hexadecanoyl, anteiso-C17) + Glycerol  (cytosol)
   Genes: 500633.7.peg.628

51. isotetradecanoyl-cardiolipin synthase (CLPNSI14), EC 2.7.8.-
   2 Phosphatidylglycerol (12-methyltridecanoyl, iso-C14) <=> cardiolipin (12-methyl-tridecanoyl, iso-C14) + Glycerol  (cytosol)
   Genes: 500633.7.peg.628

52. isopentadecanoyl-cardiolipin synthase (CLPNSI15), EC 2.7.8.-
   2 Phosphatidylglycerol (13-methyltetradecanoyl, iso-C15) <=> cardiolipin (13-methyl-tetradecanoyl, iso-C15) + Glycerol  (cytosol)
   Genes: 500633.7.peg.628

53. isohexadecanoyl-cardiolipin synthase (CLPNSI16), EC 2.7.8.-
   2 Phosphatidylglycerol (14-methylpentadecanoyl, iso-C16) <=> cardiolipin (14-methyl-pentadecanoyl, iso-C16) + Glycerol  (cytosol)
   Genes: 500633.7.peg.628

54. isoheptadecanoyl-cardiolipin synthase (CLPNSI17), EC 2.7.8.-
   2 Phosphatidylglycerol (15-methyl-hexadecanoyl, iso-C17) <=> cardiolipin (15-methyl-hexadecanoyl, iso-C17) + Glycerol  (cytosol)
   Genes: 500633.7.peg.628

55. Glycerol Kinase (GLYK), EC 2.7.1.30
   ATP + Glycerol => ADP + Glycerol 3-phosphate + proton  (cytosol)
   Genes: 500633.7.peg.388

56. glycerol-3-phosphate acyltransferase (C12:0) (G3PAT120), EC 2.3.1.15
   Dodecanoyl-ACP (n-C12:0ACP) + Glycerol 3-phosphate => 1-acyl-sn-glycerol 3-phosphate(2-) + acyl carrier protein  (cytosol)
   Genes: 500633.7.peg.822 and 500633.7.peg.894

57. 1-tetradecanoyl-sn-glycerol 3-phosphate O-acyltransferase (n-C12:0) (AGPAT120), EC 2.3.1.51
   1-acyl-sn-glycerol 3-phosphate(2-) + Dodecanoyl-ACP (n-C12:0ACP) => acyl carrier protein + 1,2-didodecanoyl-sn-glycerol 3-phosphate  (cytosol)
   Genes: 500633.7.peg.1174 or 500633.7.peg.1288

58. CDP-diacylglycerol synthetase (n-C12:0) (DASYN120), EC 2.7.7.41
   CTP + proton + 1,2-didodecanoyl-sn-glycerol 3-phosphate => CDP-1,2-didodecanoylglycerol + Diphosphate  (cytosol)
   Genes: 500633.7.peg.1036

59. Phosphatidylglycerol synthase (n-C12:0) (PGSA120), EC 2.7.8.5
   CDP-1,2-didodecanoylglycerol + Glycerol 3-phosphate => CMP + proton + Phosphatidylglycerophosphate (didodecanoyl, n-C12:0)  (cytosol)
   Genes: 500633.7.peg.990

60. Lysophospholipase L1 (2-acylglycerophosphotidate, n-C12:0) (LPLIPAL1A120), EC 3.1.1.5
   1-acyl-sn-glycerol 3-phosphate(2-) + Water => laurate + Glycerol 3-phosphate + proton  (cytosol)
   Genes: 500633.7.peg.1077

61. glycerol-3-phosphate acyltransferase (C14:0) (G3PAT140), EC 2.3.1.15
   Glycerol 3-phosphate + Myristoyl-ACP (n-C14:0ACP) => 1-tetradecanoyl-sn-glycerol 3-phosphate + acyl carrier protein  (cytosol)
   Genes: 500633.7.peg.822 and 500633.7.peg.894

62. 1-tetradecanoyl-sn-glycerol 3-phosphate O-acyltransferase (n-C14:0) (AGPAT140), EC 2.3.1.51
   1-tetradecanoyl-sn-glycerol 3-phosphate + Myristoyl-ACP (n-C14:0ACP) => acyl carrier protein + 1,2-ditetradecanoyl-sn-glycerol 3-phosphate  (cytosol)
   Genes: 500633.7.peg.1174 or 500633.7.peg.1288

63. Lysophospholipase L1 (2-acylglycerophosphotidate, n-C14:0) (LPLIPAL1A140), EC 3.1.1.5
   1-tetradecanoyl-sn-glycerol 3-phosphate + Water => Glycerol 3-phosphate + proton + tetradecanoate (n-C14:0)  (cytosol)
   Genes: 500633.7.peg.1077

64. glycerol-3-phosphate acyltransferase (C14:1) (G3PAT141), EC 2.3.1.15
   Glycerol 3-phosphate + cis-tetradec-7-enoyl-[acyl-carrier protein] (n-C14:1) => 1-tetradec-7-enoyl-sn-glycerol 3-phosphate + acyl carrier protein  (cytosol)
   Genes: 500633.7.peg.822 and 500633.7.peg.894

65. 1-tetradec-7-enoyl-sn-glycerol 3-phosphate O-acyltransferase (n-C14:1) (AGPAT141), EC 2.3.1.51
   1-tetradec-7-enoyl-sn-glycerol 3-phosphate + cis-tetradec-7-enoyl-[acyl-carrier protein] (n-C14:1) => acyl carrier protein + 1,2-ditetradec-7-enoyl-sn-glycerol 3-phosphate  (cytosol)
   Genes: 500633.7.peg.1174 or 500633.7.peg.1288

66. CDP-diacylglycerol synthetase (n-C14:1) (DASYN141), EC 2.7.7.41
   CTP + proton + 1,2-ditetradec-7-enoyl-sn-glycerol 3-phosphate => CDP-1,2-ditetradec-7-enoylglycerol + Diphosphate  (cytosol)
   Genes: 500633.7.peg.1036

67. Phosphatidylglycerol synthase (n-C14:1) (PGSA141), EC 2.7.8.5
   CDP-1,2-ditetradec-7-enoylglycerol + Glycerol 3-phosphate => CMP + proton + Phosphatidylglycerophosphate (ditetradec-7-enoyl, n-C14:1)  (cytosol)
   Genes: 500633.7.peg.990

68. Lysophospholipase L1 (2-acylglycerophosphotidate, n-C14:1) (LPLIPAL1A141), EC 3.1.1.5
   1-tetradec-7-enoyl-sn-glycerol 3-phosphate + Water => Glycerol 3-phosphate + proton + tetradecenoate (n-C14:1)  (cytosol)
   Genes: 500633.7.peg.1077

69. glycerol-3-phosphate acyltransferase (C16:0) (G3PAT160), EC 2.3.1.15
   Glycerol 3-phosphate + Palmitoyl-ACP (n-C16:0ACP) => 1-hexadecanoyl-sn-glycerol 3-phosphate + acyl carrier protein  (cytosol)
   Genes: 500633.7.peg.822 and 500633.7.peg.894

70. 1-hexadecanoyl-sn-glycerol 3-phosphate O-acyltransferase (n-C16:0) (AGPAT160), EC 2.3.1.51
   1-hexadecanoyl-sn-glycerol 3-phosphate + Palmitoyl-ACP (n-C16:0ACP) => acyl carrier protein + 1,2-dihexadecanoyl-sn-glycerol 3-phosphate  (cytosol)
   Genes: 500633.7.peg.1174 or 500633.7.peg.1288

71. Lysophospholipase L1 (2-acylglycerophosphotidate, n-C16:0) (LPLIPAL1A160), EC 3.1.1.5
   1-hexadecanoyl-sn-glycerol 3-phosphate + Water => Glycerol 3-phosphate + proton + Hexadecanoate (n-C16:0)  (cytosol)
   Genes: 500633.7.peg.1077

72. glycerol-3-phosphate acyltransferase (C16:1) (G3PAT161), EC 2.3.1.15
   Glycerol 3-phosphate + cis-hexadec-9-enoyl-[acyl-carrier protein] (n-C16:1) => 1-hexadec-9-enoyl-sn-glycerol 3-phosphate + acyl carrier protein  (cytosol)
   Genes: 500633.7.peg.822 and 500633.7.peg.894

73. 1-hexadec-7-enoyl-sn-glycerol 3-phosphate O-acyltransferase (n-C16:1) (AGPAT161), EC 2.3.1.51
   1-hexadec-9-enoyl-sn-glycerol 3-phosphate + cis-hexadec-9-enoyl-[acyl-carrier protein] (n-C16:1) => acyl carrier protein + 1,2-dihexadec-9-enoyl-sn-glycerol 3-phosphate  (cytosol)
   Genes: 500633.7.peg.1174 or 500633.7.peg.1288

74. CDP-diacylglycerol synthetase (n-C16:1) (DASYN161), EC 2.7.7.41
   CTP + proton + 1,2-dihexadec-9-enoyl-sn-glycerol 3-phosphate => CDP-1,2-dihexadec-9-enoylglycerol + Diphosphate  (cytosol)
   Genes: 500633.7.peg.1036

75. Phosphatidylglycerol synthase (n-C16:1) (PGSA161), EC 2.7.8.5
   CDP-1,2-dihexadec-9-enoylglycerol + Glycerol 3-phosphate => CMP + proton + Phosphatidylglycerophosphate (dihexadec-9-enoyl, n-C16:1)  (cytosol)
   Genes: 500633.7.peg.990

76. Lysophospholipase L1 (2-acylglycerophosphotidate, n-C16:1) (LPLIPAL1A161), EC 3.1.1.5
   1-hexadec-9-enoyl-sn-glycerol 3-phosphate + Water => Glycerol 3-phosphate + proton + Hexadecenoate (n-C16:1)  (cytosol)
   Genes: 500633.7.peg.1077

77. glycerol-3-phosphate acyltransferase (C18:0) (G3PAT180), EC 2.3.1.15
   Glycerol 3-phosphate + Octadecanoyl-ACP (n-C18:0ACP) => 1-octadecanoyl-sn-glycerol 3-phosphate + acyl carrier protein  (cytosol)
   Genes: 500633.7.peg.822 and 500633.7.peg.894

78. 1-octadecanoyl-sn-glycerol 3-phosphate O-acyltransferase (n-C18:0) (AGPAT180), EC 2.3.1.51
   1-octadecanoyl-sn-glycerol 3-phosphate + Octadecanoyl-ACP (n-C18:0ACP) => acyl carrier protein + 1,2-dioctadecanoyl-sn-glycerol 3-phosphate  (cytosol)
   Genes: 500633.7.peg.1174 or 500633.7.peg.1288

79. Lysophospholipase L1 (2-acylglycerophosphotidate, n-C18:0) (LPLIPAL1A180), EC 3.1.1.5
   1-octadecanoyl-sn-glycerol 3-phosphate + Water => Glycerol 3-phosphate + proton + octadecanoate (n-C18:0)  (cytosol)
   Genes: 500633.7.peg.1077

80. glycerol-3-phosphate acyltransferase (C18:1) (G3PAT181), EC 2.3.1.15
   Glycerol 3-phosphate + cis-octadec-11-enoyl-[acyl-carrier protein] (n-C18:1) => 1-octadec-11-enoyl-sn-glycerol 3-phosphate + acyl carrier protein  (cytosol)
   Genes: 500633.7.peg.822 and 500633.7.peg.894

81. 1-octadec-7-enoyl-sn-glycerol 3-phosphate O-acyltransferase (n-C18:1) (AGPAT181), EC 2.3.1.51
   1-octadec-11-enoyl-sn-glycerol 3-phosphate + cis-octadec-11-enoyl-[acyl-carrier protein] (n-C18:1) => acyl carrier protein + 1,2-dioctadec-11-enoyl-sn-glycerol 3-phosphate  (cytosol)
   Genes: 500633.7.peg.1174 or 500633.7.peg.1288

82. CDP-diacylglycerol synthetase (n-C18:1) (DASYN181), EC 2.7.7.41
   CTP + proton + 1,2-dioctadec-11-enoyl-sn-glycerol 3-phosphate => CDP-1,2-dioctadec-11-enoylglycerol + Diphosphate  (cytosol)
   Genes: 500633.7.peg.1036

83. Phosphatidylglycerol synthase (n-C18:1) (PGSA181), EC 2.7.8.5
   CDP-1,2-dioctadec-11-enoylglycerol + Glycerol 3-phosphate => CMP + proton + Phosphatidylglycerophosphate (dioctadec-11-enoyl, n-C18:1)  (cytosol)
   Genes: 500633.7.peg.990

84. Lysophospholipase L1 (2-acylglycerophosphotidate, n-C18:1) (LPLIPAL1A181), EC 3.1.1.5
   1-octadec-11-enoyl-sn-glycerol 3-phosphate + Water => Glycerol 3-phosphate + proton + octadecenoate (n-C18:1)  (cytosol)
   Genes: 500633.7.peg.1077

85. glycerol-3-phosphate cytidylyltransferase (G3PCT), EC 2.7.7.39
   CTP + Glycerol 3-phosphate + proton => CDPglycerol + Diphosphate  (cytosol)

86. Glycerol-3-Phosphate Dehydrogenase (NAD) (G3PD1), EC 1.1.1.94
   Glycerol 3-phosphate + Nicotinamide adenine dinucleotide <=> Dihydroxyacetone phosphate + proton + Nicotinamide adenine dinucleotide - reduced  (cytosol)
   Genes: 500633.7.peg.823

87. Alkaline Phosphatase (ALKP), EC 3.1.3.1
   Dihydroxyacetone phosphate + Water => glycerone + hydrogenphosphate  (cytosol)
   Genes: 500633.7.peg.83

88. glycerol-3-phosphate dehydrogenase (NADP) (G3PD2), EC 1.1.1.94
   Glycerol 3-phosphate + Nicotinamide adenine dinucleotide phosphate => Dihydroxyacetone phosphate + proton + Nicotinamide adenine dinucleotide phosphate - reduced  (cytosol)
   Genes: 500633.7.peg.823

89. diacylglycerol kinase (n-C12:0) (DAGK120), EC 2.7.1.107
   1,2-Diacyl-sn-glycerol (didodecanoyl, n-C12:0) + ATP => ADP + proton + 1,2-didodecanoyl-sn-glycerol 3-phosphate  (cytosol)
   Genes: 500633.7.peg.1896

90. diacylglycerol kinase (n-C14:0) (DAGK140), EC 2.7.1.107
   1,2-Diacyl-sn-glycerol (ditetradecanoyl, n-C14:0) + ATP => ADP + proton + 1,2-ditetradecanoyl-sn-glycerol 3-phosphate  (cytosol)
   Genes: 500633.7.peg.1896

91. diacylglycerol kinase (n-C14:1) (DAGK141), EC 2.7.1.107
   1,2-Diacyl-sn-glycerol (ditetradec-7-enoyl, n-C14:1) + ATP => ADP + proton + 1,2-ditetradec-7-enoyl-sn-glycerol 3-phosphate  (cytosol)
   Genes: 500633.7.peg.1896

92. diacylglycerol kinase (n-C16:0) (DAGK160), EC 2.7.1.107
   1,2-Diacyl-sn-glycerol (dihexadecanoyl, n-C16:0) + ATP => ADP + proton + 1,2-dihexadecanoyl-sn-glycerol 3-phosphate  (cytosol)
   Genes: 500633.7.peg.1896

93. diacylglycerol kinase (n-C16:1) (DAGK161), EC 2.7.1.107
   1,2-Diacyl-sn-glycerol (dihexadec-9-enoyl, n-C16:1) + ATP => ADP + proton + 1,2-dihexadec-9-enoyl-sn-glycerol 3-phosphate  (cytosol)
   Genes: 500633.7.peg.1896

94. diacylglycerol kinase (n-C18:0) (DAGK180), EC 2.7.1.107
   1,2-Diacyl-sn-glycerol (dioctadecanoyl, n-C18:0) + ATP => ADP + proton + 1,2-dioctadecanoyl-sn-glycerol 3-phosphate  (cytosol)
   Genes: 500633.7.peg.1896

95. diacylglycerol kinase (n-C18:1) (DAGK181), EC 2.7.1.107
   1,2-Diacyl-sn-glycerol (dioctadec-11-enoyl, n-C18:1) + ATP => ADP + proton + 1,2-dioctadec-11-enoyl-sn-glycerol 3-phosphate  (cytosol)
   Genes: 500633.7.peg.1896

96. anteisoheptadecanoyl-Diacylglycerol kinase (IAHDGK), EC 2.7.1.107
   1,2-Dianteisoheptadecanoyl-sn-glycerol + ATP => ADP + proton + 1,2-dianteisoheptadecanoyl-sn-glycerol 3-phosphate (14-methyl-hexadecanoyl, anteiso-C17)  (cytosol)
   Genes: 500633.7.peg.1896

97. anteisopentadecanoyl-Diacylglycerol kinase (IAPDGK), EC 2.7.1.107
   1,2-Dianteisopentadecanoyl-sn-glycerol + ATP => ADP + proton + 1,2-dianteisopentadecanoyl-sn-glycerol 3-phosphate (12-methyl-tetradecanoyl, anteiso-C15)  (cytosol)
   Genes: 500633.7.peg.1896

98. isoheptadecanoyl-Diacylglycerol kinase (IHDGK), EC 2.7.1.107
   1,2-Diisoheptadecanoyl-sn-glycerol + ATP => ADP + proton + 1,2-diisoheptadecanoyl-sn-glycerol 3-phosphate (15-methyl-hexadecanoyl, iso-C17)  (cytosol)
   Genes: 500633.7.peg.1896

99. isohexadecanoyl-Diacylglycerol kinase (IHXDGK), EC 2.7.1.107
   1,2-Diisohexadecanoyl-sn-glycerol + ATP => ADP + proton + 1,2-diisohexadecanoyl-sn-glycerol 3-phosphate (14-methyl-pentadecanoyl, iso-C16)  (cytosol)
   Genes: 500633.7.peg.1896

100. isopentadecanoyl-Diacylglycerol kinase (IPDGK), EC 2.7.1.107
   1,2-Diisopentadecanoyl-sn-glycerol + ATP => ADP + proton + 1,2-diisopentadecanoyl-sn-glycerol 3-phosphate (13-methyl-tetradecanoyl, iso-C15)  (cytosol)
   Genes: 500633.7.peg.1896

101. isotetradecanoyl-Diacylglycerol kinase (ITDGK), EC 2.7.1.107
   1,2-Diisotetradecanoyl-sn-glycerol + ATP => ADP + proton + 1,2-diisotetradecanoyl-sn-glycerol 3-phosphate (12-methyl-tridecanoyl, iso-C14)  (cytosol)
   Genes: 500633.7.peg.1896

102. Lysophospholipase L1 (2-acylglycerophosphoethanolamine, n-C12:0) (LPLIPAL1E120), EC 3.1.1.5
   1-Acyl-sn-glycero-3-phosphoethanolamine (n-C12:0) + Water => laurate + sn-Glycero-3-phosphoethanolamine + proton  (cytosol)
   Genes: 500633.7.peg.1077

103. Lysophospholipase L1 (2-acylglycerophosphoethanolamine, n-C14:0) (LPLIPAL1E140), EC 3.1.1.5
   1-Acyl-sn-glycero-3-phosphoethanolamine (n-C14:0) + Water => sn-Glycero-3-phosphoethanolamine + proton + tetradecanoate (n-C14:0)  (cytosol)
   Genes: 500633.7.peg.1077

104. Lysophospholipase L1 (2-acylglycerophosphoethanolamine, n-C14:1) (LPLIPAL1E141), EC 3.1.1.5
   1-Acyl-sn-glycero-3-phosphoethanolamine (n-C14:1) + Water => sn-Glycero-3-phosphoethanolamine + proton + tetradecenoate (n-C14:1)  (cytosol)
   Genes: 500633.7.peg.1077

105. Lysophospholipase L1 (2-acylglycerophosphoethanolamine, n-C16:0) (LPLIPAL1E160), EC 3.1.1.5
   1-Acyl-sn-glycero-3-phosphoethanolamine (n-C16:0) + Water => sn-Glycero-3-phosphoethanolamine + proton + Hexadecanoate (n-C16:0)  (cytosol)
   Genes: 500633.7.peg.1077

106. Lysophospholipase L1 (2-acylglycerophosphoethanolamine, n-C16:1) (LPLIPAL1E161), EC 3.1.1.5
   1-Acyl-sn-glycero-3-phosphoethanolamine (n-C16:1) + Water => sn-Glycero-3-phosphoethanolamine + proton + Hexadecenoate (n-C16:1)  (cytosol)
   Genes: 500633.7.peg.1077

107. Lysophospholipase L1 (2-acylglycerophosphoethanolamine, n-C18:0) (LPLIPAL1E180), EC 3.1.1.5
   1-Acyl-sn-glycero-3-phosphoethanolamine (n-C18:0) + Water => sn-Glycero-3-phosphoethanolamine + proton + octadecanoate (n-C18:0)  (cytosol)
   Genes: 500633.7.peg.1077

108. Lysophospholipase L1 (2-acylglycerophosphoethanolamine, n-C18:1) (LPLIPAL1E181), EC 3.1.1.5
   1-Acyl-sn-glycero-3-phosphoethanolamine (n-C18:1) + Water => sn-Glycero-3-phosphoethanolamine + proton + octadecenoate (n-C18:1)  (cytosol)
   Genes: 500633.7.peg.1077

109. Lysophospholipase L1 (2-acylglycerophosphoglycerol, n-C12:0) (LPLIPAL1G120), EC 3.1.1.5
   1-Acyl-sn-glycero-3-phosphoglycerol (n-C12:0) + Water => laurate + Glycerophosphoglycerol + proton  (cytosol)
   Genes: 500633.7.peg.1077

110. Lysophospholipase L1 (2-acylglycerophosphoglycerol, n-C14:0) (LPLIPAL1G140), EC 3.1.1.5
   1-Acyl-sn-glycero-3-phosphoglycerol (n-C14:0) + Water => Glycerophosphoglycerol + proton + tetradecanoate (n-C14:0)  (cytosol)
   Genes: 500633.7.peg.1077

111. Lysophospholipase L1 (2-acylglycerophosphoglycerol, n-C14:1) (LPLIPAL1G141), EC 3.1.1.5
   1-Acyl-sn-glycero-3-phosphoglycerol (n-C14:1) + Water => Glycerophosphoglycerol + proton + tetradecenoate (n-C14:1)  (cytosol)
   Genes: 500633.7.peg.1077

112. Lysophospholipase L1 (2-acylglycerophosphoglycerol, n-C16:0) (LPLIPAL1G160), EC 3.1.1.5
   1-Acyl-sn-glycero-3-phosphoglycerol (n-C16:0) + Water => Glycerophosphoglycerol + proton + Hexadecanoate (n-C16:0)  (cytosol)
   Genes: 500633.7.peg.1077

113. Lysophospholipase L1 (2-acylglycerophosphoglycerol, n-C16:1) (LPLIPAL1G161), EC 3.1.1.5
   1-Acyl-sn-glycero-3-phosphoglycerol (n-C16:1) + Water => Glycerophosphoglycerol + proton + Hexadecenoate (n-C16:1)  (cytosol)
   Genes: 500633.7.peg.1077

114. Lysophospholipase L1 (2-acylglycerophosphoglycerol, n-C18:0) (LPLIPAL1G180), EC 3.1.1.5
   1-Acyl-sn-glycero-3-phosphoglycerol (n-C18:0) + Water => Glycerophosphoglycerol + proton + octadecanoate (n-C18:0)  (cytosol)
   Genes: 500633.7.peg.1077

115. Lysophospholipase L1 (2-acylglycerophosphoglycerol, n-C18:1) (LPLIPAL1G181), EC 3.1.1.5
   1-Acyl-sn-glycero-3-phosphoglycerol (n-C18:1) + Water => Glycerophosphoglycerol + proton + octadecenoate (n-C18:1)  (cytosol)
   Genes: 500633.7.peg.1077

116. Lysophospholipase L2 (2-acylglycerophosphotidate, n-C12:0) (LPLIPAL2A120), EC 3.1.1.5
   2-dodecanoyl-sn-glycerol 3-phosphate + Water => laurate + Glycerol 3-phosphate + 2 proton  (cytosol)
   Genes: 500633.7.peg.1077

117. Lysophospholipase L2 (2-acylglycerophosphotidate, n-C14:0) (LPLIPAL2A140), EC 3.1.1.5
   2-tetradecanoyl-sn-glycerol 3-phosphate + Water => Glycerol 3-phosphate + 2 proton + tetradecanoate (n-C14:0)  (cytosol)
   Genes: 500633.7.peg.1077

118. Lysophospholipase L2 (2-acylglycerophosphotidate, n-C14:1) (LPLIPAL2A141), EC 3.1.1.5
   2-tetradec-7-enoyl-sn-glycerol 3-phosphate + Water => Glycerol 3-phosphate + 2 proton + tetradecenoate (n-C14:1)  (cytosol)
   Genes: 500633.7.peg.1077

119. Lysophospholipase L2 (2-acylglycerophosphotidate, n-C16:0) (LPLIPAL2A160), EC 3.1.1.5
   2-hexadecanoyl-sn-glycerol 3-phosphate + Water => Glycerol 3-phosphate + 2 proton + Hexadecanoate (n-C16:0)  (cytosol)
   Genes: 500633.7.peg.1077

120. Lysophospholipase L2 (2-acylglycerophosphotidate, n-C16:1) (LPLIPAL2A161), EC 3.1.1.5
   2-hexadec-9-enoyl-sn-glycerol 3-phosphate + Water => Glycerol 3-phosphate + 2 proton + Hexadecenoate (n-C16:1)  (cytosol)
   Genes: 500633.7.peg.1077

121. Lysophospholipase L2 (2-acylglycerophosphotidate, n-C18:0) (LPLIPAL2A180), EC 3.1.1.5
   2-octadecanoyl-sn-glycerol 3-phosphate + Water => Glycerol 3-phosphate + 2 proton + octadecanoate (n-C18:0)  (cytosol)
   Genes: 500633.7.peg.1077

122. Lysophospholipase L2 (2-acylglycerophosphotidate, n-C18:1) (LPLIPAL2A181), EC 3.1.1.5
   2-octadec-11-enoyl-sn-glycerol 3-phosphate + Water => Glycerol 3-phosphate + 2 proton + octadecenoate (n-C18:1)  (cytosol)
   Genes: 500633.7.peg.1077

123. Lysophospholipase L2 (2-acylglycerophosphoethanolamine, n-C12:0) (LPLIPAL2E120), EC 3.1.1.5
   2-Acyl-sn-glycero-3-phosphoethanolamine (n-C12:0) + Water => laurate + sn-Glycero-3-phosphoethanolamine + proton  (cytosol)
   Genes: 500633.7.peg.1077

124. Lysophospholipase L2 (2-acylglycerophosphoethanolamine, n-C14:0) (LPLIPAL2E140), EC 3.1.1.5
   2-Acyl-sn-glycero-3-phosphoethanolamine (n-C14:0) + Water => sn-Glycero-3-phosphoethanolamine + proton + tetradecanoate (n-C14:0)  (cytosol)
   Genes: 500633.7.peg.1077

125. Lysophospholipase L2 (2-acylglycerophosphoethanolamine, n-C14:1) (LPLIPAL2E141), EC 3.1.1.5
   2-Acyl-sn-glycero-3-phosphoethanolamine (n-C14:1) + Water => sn-Glycero-3-phosphoethanolamine + proton + tetradecenoate (n-C14:1)  (cytosol)
   Genes: 500633.7.peg.1077

126. Lysophospholipase L2 (2-acylglycerophosphoethanolamine, n-C16:0) (LPLIPAL2E160), EC 3.1.1.5
   2-Acyl-sn-glycero-3-phosphoethanolamine (n-C16:0) + Water => sn-Glycero-3-phosphoethanolamine + proton + Hexadecanoate (n-C16:0)  (cytosol)
   Genes: 500633.7.peg.1077

127. Lysophospholipase L2 (2-acylglycerophosphoethanolamine, n-C16:1) (LPLIPAL2E161), EC 3.1.1.5
   2-Acyl-sn-glycero-3-phosphoethanolamine (n-C16:1) + Water => sn-Glycero-3-phosphoethanolamine + proton + Hexadecenoate (n-C16:1)  (cytosol)
   Genes: 500633.7.peg.1077

128. Lysophospholipase L2 (2-acylglycerophosphoethanolamine, n-C18:0) (LPLIPAL2E180), EC 3.1.1.5
   2-Acyl-sn-glycero-3-phosphoethanolamine (n-C18:0) + Water => sn-Glycero-3-phosphoethanolamine + proton + octadecanoate (n-C18:0)  (cytosol)
   Genes: 500633.7.peg.1077

129. Lysophospholipase L2 (2-acylglycerophosphoethanolamine, n-C18:1) (LPLIPAL2E181), EC 3.1.1.5
   2-Acyl-sn-glycero-3-phosphoethanolamine (n-C18:1) + Water => sn-Glycero-3-phosphoethanolamine + proton + octadecenoate (n-C18:1)  (cytosol)
   Genes: 500633.7.peg.1077

130. Lysophospholipase L2 (2-acylglycerophosphoglycerol, n-C12:0) (LPLIPAL2G120), EC 3.1.1.5
   2-Acyl-sn-glycero-3-phosphoglycerol (n-C12:0) + Water => laurate + Glycerophosphoglycerol + proton  (cytosol)
   Genes: 500633.7.peg.1077

131. Lysophospholipase L2 (2-acylglycerophosphoglycerol, n-C14:0) (LPLIPAL2G140), EC 3.1.1.5
   2-Acyl-sn-glycero-3-phosphoglycerol (n-C14:0) + Water => Glycerophosphoglycerol + proton + tetradecanoate (n-C14:0)  (cytosol)
   Genes: 500633.7.peg.1077

132. Lysophospholipase L2 (2-acylglycerophosphoglycerol, n-C14:1) (LPLIPAL2G141), EC 3.1.1.5
   2-Acyl-sn-glycero-3-phosphoglycerol (n-C14:1) + Water => Glycerophosphoglycerol + proton + tetradecenoate (n-C14:1)  (cytosol)
   Genes: 500633.7.peg.1077

133. Lysophospholipase L2 (2-acylglycerophosphoglycerol, n-C16:0) (LPLIPAL2G160), EC 3.1.1.5
   2-Acyl-sn-glycero-3-phosphoglycerol (n-C16:0) + Water => Glycerophosphoglycerol + proton + Hexadecanoate (n-C16:0)  (cytosol)
   Genes: 500633.7.peg.1077

134. Lysophospholipase L2 (2-acylglycerophosphoglycerol, n-C16:1) (LPLIPAL2G161), EC 3.1.1.5
   2-Acyl-sn-glycero-3-phosphoglycerol (n-C16:1) + Water => Glycerophosphoglycerol + proton + Hexadecenoate (n-C16:1)  (cytosol)
   Genes: 500633.7.peg.1077

135. Lysophospholipase L2 (2-acylglycerophosphoglycerol, n-C18:0) (LPLIPAL2G180), EC 3.1.1.5
   2-Acyl-sn-glycero-3-phosphoglycerol (n-C18:0) + Water => Glycerophosphoglycerol + proton + octadecanoate (n-C18:0)  (cytosol)
   Genes: 500633.7.peg.1077

136. Lysophospholipase L2 (2-acylglycerophosphoglycerol, n-C18:1) (LPLIPAL2G181), EC 3.1.1.5
   2-Acyl-sn-glycero-3-phosphoglycerol (n-C18:1) + Water => Glycerophosphoglycerol + proton + octadecenoate (n-C18:1)  (cytosol)
   Genes: 500633.7.peg.1077

Genes: 500633.7.peg.897, 500633.7.peg.1174, 500633.7.peg.1288, 500633.7.peg.83, 500633.7.peg.628, 500633.7.peg.1896, 500633.7.peg.1036, 500633.7.peg.822, 500633.7.peg.894, 500633.7.peg.823, 500633.7.peg.388, 500633.7.peg.1077, 500633.7.peg.990